Chlorella_variabilis_iAJ526 (ankueken/Upstream_Algorithm): Glycerophospholipid metabolism
Organism: Chlorella variabilis
10 reactions and 2 genes.

reaction | equation | compartment | EC | gene rule | PMID
ethanolamine kinase | ATP + Aminoethanol => ADP + Ethanolamine phosphate + H+ | cytosol | 2.7.1.82 | - | -
ethanolamine_phosphate phospho_lyase | Ethanolamine phosphate + H2O <=> Acetaldehyde + NH3 + Phosphate | cytosol | - | - | -
CTP: phosphatidylethanolamine cytidylyltransferase | CTP + Ethanolamine phosphate + H+ => PPi + CDPethanolamine | cytosol | 2.7.7.14 | - | -
Glycerol_3_phosphate dehydrogenase chloroplast | FAD + Glycerol 3 phosphate <=> Glycerone phosphate + FADH2 | chloroplast | - | CHLNCDRAFT_136099 | -
Glycerol_3_phosphate dehydrogenase mitochondria | FAD + Glycerol 3 phosphate <=> Glycerone phosphate + FADH2 | mitochondria | - | CHLNCDRAFT_136099 | -
Glycerol_3_phosphate dehydrogenase Glyoxysome | FAD + Glycerol 3 phosphate <=> Glycerone phosphate + FADH2 | glyoxysome | - | CHLNCDRAFT_136099 | -
lysophospholipase 18:0 | 1-Acyl-sn-glycero-3-phosphoethanolamine (18:0) + H2O => Octadecanoate (n-C18:0) + Glycerophosphoethanolamine + H+ | cytosol | - | CHLNCDRAFT_138369 | -
lysophospholipase 18:111Z | 1-Acyl-sn-glycero-3-phosphoethanolamine (18:1(11Z)) + H2O => octadecenoate + Glycerophosphoethanolamine + H+ | cytosol | - | CHLNCDRAFT_138369 | -
lysophospholipase 18:19Z | 1-Acyl-sn-glycero-3-phosphoethanolamine (18:1(9Z)) + H2O => octadecenoate (18:1(9Z)) + Glycerophosphoethanolamine + H+ | cytosol | - | CHLNCDRAFT_138369 | -
lysophospholipase 18:29Z12Z | 1-Acyl-sn-glycero-3-phosphoethanolamine (18:2(9Z,12Z)) + H2O => linoleic acid (all cis C18:2) n-6 + Glycerophosphoethanolamine + H+ | cytosol | - | CHLNCDRAFT_138369 | -